A KEGG organism pathway
Organism: Thiocapsa bogorovii (Prokaryotes > Bacteria > other Gammaproteobacteria > Thiocapsa)
Genes are placed on KEGG's reference pathway by orthology. The organism may not use every step.

[Genes]
* LT988_06925: M15 family metallopeptidase [K08641; EC 3.4.13.22]
* LT988_09230: D-alanine--D-alanine ligase [K01921; EC 6.3.2.4]
* alr (LT988_17965): alanine racemase [K01775; EC 5.1.1.1]
* murF (LT988_09265): UDP-N-acetylmuramoyl-tripeptide--D-alanyl-D-alanine ligase [K01929; EC 6.3.2.10]
* mraY (LT988_09260): phospho-N-acetylmuramoyl-pentapeptide-transferase [K01000; EC 2.7.8.13]
* murG (LT988_09245): undecaprenyldiphospho-muramoylpentapeptide beta-N-acetylglucosaminyltransferase [K02563; EC 2.4.1.227]

Name of this pathway: Vancomycin resistance - Thiocapsa bogorovii
KEGG pathway tbog01502
Class: Human Diseases > Drug resistance: antimicrobial

Vancomycin (VCM) is a glycopeptide antibiotic agent that inhibits the synthesis of peptidolgycan in the production of bacterial cell walls. It is active in most Gram-positive bacteria and acts by binding to the D-Ala-D-Ala C-terminus of pentapeptide, thus blocking the addition of subunits to the peptidoglycan backbone. The resistance to VCM was first described among enterococci in the late 1980s in Europe. Subsequently, vancomycin-resistant enteococci (VRE) have been observed in many countries. The genes encoding resistance are carried on plasmids that can tranfer themselves from cell to cell and on tranponsons that can jump from plamids to the chromosome. Up to now, at least six resistance operon types are characterized, namely VanA, VanB, VanC, VanD, VanE and VanG. The VanA and VanB operons are detected on plasmids or in the chromosome, whereas the rest are found in the chromosome. In addition, Streptomyces, which is non-pathogenic, non-glycopeptide-producing actinomycete, also shows high-level resistance to VCM. In Streptomyces, novel genes (vanK and vanJ) are characterized with no counterparts found in the resistance clusters of pathogenic bacteria. The expression of vancomycin resistance pathway is induced by the VanS-VanR two component system, and D-Ala-D-Lac or D-Ala-D-Ser dipsipeptides are formed in place of D-Ala-D-Ala dipeptide. Thus, VCM cannot bind to pentadepsipeptide[D-Lac] or pentadepsipeptide[D-Ser]. The D-Ala-D-Lac variation shows high levels of resistance to VCM, especially in VanA type, wheras the D-Ala-D-Ser variation shows low levels of resistance. The modified pepidoglycan can interact with cross-linking enzymes (PBPs), thus cell wall is successfully formed.
